# 676769614 targets

Organism: Sisymbrium irio
Source: PlantRegMap
Method: promoter scan with the factor's binding motif, no further support

Genes with the motif in their promoter (675):
676788844, 676763510, 676714840, 676793448, 676738138, 676710836, 676715206, 676698050, 676758790, 676775888, 676790698, 676702788, 676745738, 676791364, 676789062, 676716750, 676705766, 676783684, 676736360, 676788168, 676765298, 676729768, 676777514, 676733116, 676716142,
676720030, 676702962, 676720378, 676776868, 676793602, 676765916, 676763600, 676744208, 676718092, 676791948, 676749354, 676725762, 676705588, 676769148, 676704500, 676740764, 676785588, 676784158, 676715254, 676738686, 676702048, 676781138, 676753118, 676723650, 676766616,
676788278, 676757054, 676708408, 676790394, 676740722, 676699298, 676726616, 676751642, 676718578, 676715768, 676789536, 676740074, 676794534, 676773300, 676723676, 676753330, 676779522, 676715104, 676754510, 676770580, 676728254, 676794684, 676765574, 676757666, 676776366,
676699754, 676703296, 676772650, 676707418, 676735848, 676785246, 676730818, 676781510, 676759168, 676733408, 676783436, 676766078, 676734566, 676711428, 676756962, 676741254, 676720630, 676786598, 676740308, 676714966, 676739632, 676748856, 676764874, 676756000, 676721982,
676746908, 676782908, 676756156, 676790248, 676762664, 676737544, 676756590, 676720308, 676720358, 676700174, 676770630, 676746596, 676727298, 676773262, 676722352, 676756140, 676744888, 676774926, 676787558, 676761532, 676749908, 676747140, 676742804, 676757674, 676734834,
676773260, 676751644, 676765784, 676759810, 676787260, 676716398, 676733082, 676761172, 676783218, 676768122, 676758788, 676717520, 676698832, 676790224, 676717304, 676742460, 676727270, 676761262, 676753386, 676787540, 676705844, 676725680, 676788386, 676703398, 676702266,
676696396, 676784682, 676722904, 676752416, 676714810, 676775674, 676721374, 676769024, 676702852, 676785244, 676721510, 676781188, 676719894, 676786900, 676715438, 676709688, 676774784, 676734822, 676730048, 676749346, 676741168, 676784412, 676743794, 676760208, 676776216,
676794698, 676773802, 676719300, 676711430, 676766418, 676728250, 676698000, 676793042, 676700110, 676764030, 676746766, 676711254, 676761730, 676753224, 676792406, 676758090, 676711780, 676763908, 676733828, 676781230, 676792736, 676744486, 676759264, 676755170, 676699598,
676771834, 676747180, 676701776, 676778308, 676714658, 676757292, 676708946, 676725178, 676725192, 676765154, 676780194, 676760766, 676749316, 676779426, 676712378, 676769488, 676756916, 676720652, 676743078, 676760126, 676774240, 676714852, 676745460, 676756444, 676774990,
676757344, 676780500, 676771986, 676774552, 676738278, 676716476, 676720354, 676724054, 676784684, 676750828, 676747924, 676710136, 676775402, 676712376, 676785574, 676712432, 676713738, 676739350, 676703220, 676710844, 676701766, 676699684, 676783692, 676754744, 676759332,
676738688, 676717712, 676744550, 676790816, 676744028, 676772604, 676731800, 676699948, 676779560, 676758674, 676712164, 676756476, 676773558, 676765900, 676702394, 676706864, 676725684, 676768594, 676728890, 676717394, 676726098, 676733694, 676753908, 676696016, 676790936,
676705868, 676713788, 676729902, 676704422, 676748916, 676790152, 676770252, 676793428, 676765914, 676705534, 676772976, 676715130, 676703810, 676709532, 676786940, 676794436, 676721500, 676777568, 676704520, 676777684, 676792842, 676725358, 676794808, 676764804, 676737164,
676765152, 676698468, 676699694, 676780190, 676727158, 676746040, 676771536, 676731436, 676771982, 676764280, 676770254, 676775422, 676776776, 676728388, 676789004, 676717820, 676789808, 676721110, 676721630, 676709266, 676711664, 676696046, 676743256, 676790288, 676740022,
676726042, 676707060, 676724310, 676711418, 676739126, 676700974, 676742612, 676760428, 676735846, 676743264, 676778200, 676718684, 676716352, 676776424, 676716954, 676766906, 676703774, 676713740, 676773390, 676788798, 676733986, 676783672, 676784592, 676791236, 676740072,
676794518, 676739276, 676705450, 676742426, 676739808, 676765512, 676776254, 676705004, 676711896, 676757954, 676780866, 676712394, 676787710, 676756554, 676775928, 676700558, 676792282, 676791750, 676789040, 676719962, 676752878, 676778096, 676747652, 676752328, 676716396,
676761282, 676713542, 676744652, 676783654, 676742776, 676759400, 676729026, 676713616, 676742570, 676787706, 676738220, 676755590, 676733988, 676775704, 676737974, 676744024, 676701920, 676782682, 676773522, 676703800, 676698140, 676791640, 676788944, 676761108, 676759824,
676794814, 676782648, 676766084, 676766360, 676733360, 676734520, 676787450, 676775840, 676705092, 676713530, 676760158, 676703430, 676786898, 676777904, 676741972, 676739832, 676705726, 676714860, 676764196, 676752666, 676756484, 676723478, 676727156, 676735816, 676789230,
676778154, 676745082, 676726666, 676794760, 676742864, 676753284, 676767694, 676718762, 676734858, 676772868, 676717746, 676733430, 676748630, 676713286, 676746618, 676765510, 676786746, 676712206, 676788466, 676732908, 676727224, 676710186, 676698560, 676764806, 676711746,
676704214, 676773800, 676767970, 676769346, 676759390, 676787810, 676792744, 676728338, 676699326, 676724200, 676731384, 676793488, 676751622, 676701666, 676778548, 676787998, 676704802, 676787950, 676707742, 676757064, 676784170, 676769580, 676754068, 676725340, 676746988,
676707160, 676762586, 676763912, 676733576, 676721826, 676720114, 676754312, 676793734, 676703632, 676733448, 676754830, 676748576, 676742572, 676744802, 676706370, 676769180, 676786756, 676769328, 676726682, 676775352, 676726660, 676775288, 676763654, 676700396, 676783076,
676707172, 676713540, 676773560, 676721862, 676716482, 676731264, 676718660, 676709718, 676737580, 676713110, 676726374, 676736610, 676793604, 676699930, 676724984, 676745664, 676773918, 676698356, 676760538, 676780824, 676774760, 676792088, 676789740, 676725410, 676745708,
676766618, 676736948, 676695488, 676764116, 676735824, 676779816, 676792784, 676706984, 676764244, 676744040, 676711278, 676697696, 676763580, 676754600, 676777068, 676724948, 676783312, 676745448, 676790826, 676735216, 676737972, 676748834, 676771808, 676743414, 676738458,
676782074, 676716114, 676729600, 676755522, 676746460, 676778828, 676741546, 676773404, 676714970, 676714838, 676781838, 676751150, 676786758, 676721356, 676700842, 676743258, 676764490, 676733032, 676718518, 676723628, 676721852, 676756132, 676782900, 676714498, 676740350,
676762992, 676777624, 676770020, 676756390, 676766826, 676746778, 676770932, 676717730, 676763644, 676751464, 676748536, 676747820, 676717404, 676745900, 676727318, 676724202, 676771270, 676701534, 676769758, 676747030, 676761338, 676706174, 676701864, 676701020, 676777142,
676745406, 676767168, 676718224, 676706912, 676712328, 676732510, 676790814, 676764862, 676755244, 676727268, 676751620, 676734152, 676751502, 676704822, 676773204, 676715986, 676758758, 676730358, 676736442, 676792048, 676756094, 676715434, 676787924, 676706546, 676720216,
676715866, 676784884, 676711748, 676747138, 676747234, 676793028, 676776396, 676787764, 676728252, 676729548, 676758966, 676699510, 676720130, 676769764, 676720306, 676792210, 676752664, 676705556, 676737062, 676749610, 676772728, 676751940, 676718610, 676761268, 676706722,
676774776, 676704490, 676748836, 676750558, 676778238, 676717600, 676739582, 676764252, 676754914, 676772558, 676715444, 676787644, 676717010, 676725404, 676709822, 676766596, 676793040, 676755026, 676709154, 676769756, 676709864, 676729132, 676776420, 676747240, 676743942
